Urea cycle in Prevotella timonensis 4401737
Subsystem of AGORA2 Prevotella timonensis 4401737, a genome-scale metabolic model of Prevotella timonensis 4401737, version 2.01. It holds 3 reactions and 2 genes.
Reactions are grouped by the subsystem they have in other AGORA2 strains.

1. L-Glutamate 5-Semialdehyde Dehydratase (Spontaneous)
   L-Glutamate 5-semialdehyde → 1-Pyrroline-5-carboxylate + H2O + H+  (cytoplasm)

2. Ornithine Decarboxylase, EC 4.1.1.17
   H+ + Ornithine → CO2 + Putrescine  (cytoplasm)
   Genes: g.207241.CDS.76

3. 2-Oxoglutaramate Amidohydrolase, EC 3.5.1.111, 3.5.1.3
   2-oxoglutaramate + H2O → 2-Oxoglutarate + Ammonium  (cytoplasm)
   Genes: g.207241.CDS.1626

Genes: g.207241.CDS.76, g.207241.CDS.1626